One subsystem of EMBL GEMs Pontibaca methylaminivorans DSM 21219, a genome-scale metabolic model of Pontibaca methylaminivorans DSM 21219: 22 reactions and 11 genes.
The model file names no subsystems; reactions are grouped by the subsystem or pathway that their identifiers have in BiGG, VMH, KEGG or MetaCyc, so a group may be only a fragment of its pathway.

1. Acetoacetate transport via proton symport
   Acetoacetate [extracellular space] + H+ [extracellular space] <=> Acetoacetate [cytosol] + H+ [cytosol]

2. Acetaldehyde reversible transport
   Acetaldehyde [extracellular space] <=> Acetaldehyde [cytosol]
   Genes: none (spontaneous)

3. N-acetylneuraminate proton symport
   N-Acetylneuraminate [extracellular space] + H+ [extracellular space] => N-Acetylneuraminate [cytosol] + H+ [cytosol]
   Genes: WP_076647421.1

4. Alanine-Sodium symporter
   L-Alanine [extracellular space] + Sodium [extracellular space] => L-Alanine [cytosol] + Sodium [cytosol]
   Genes: WP_076649017.1

5. Benzoate transport (diffusion)
   Benzoate [extracellular space] <=> Benzoate [cytosol]
   Genes: none (spontaneous)

6. Choline transport via proton symport
   Choline [extracellular space] + H+ [extracellular space] <=> Choline [cytosol] + H+ [cytosol]
   Genes: WP_083946039.1

7. CO2 transporter via diffusion
   CO2 [extracellular space] <=> CO2 [cytosol]
   Genes: none (spontaneous)

8. M-diaminopimelic acid ABC transport
   ATP [cytosol] + H2O [cytosol] + Meso-2,6-Diaminoheptanedioate [extracellular space] => Meso-2,6-Diaminoheptanedioate [cytosol] + ADP [cytosol] + H+ [cytosol] + Phosphate [cytosol]

9. Ethanolamine transport via diffusion  extracellular
   Ethanolamine [extracellular space] <=> Ethanolamine [cytosol]

10. H2O transport via diffusion
   H2O [extracellular space] <=> H2O [cytosol]
   Genes: none (spontaneous)

11. H2St
   Hydrogen sulfide [extracellular space] <=> Hydrogen sulfide [cytosol]
   Genes: none (spontaneous)

12. Potassium reversible transport  via proton symport
   H+ [extracellular space] + Potassium [extracellular space] => H+ [cytosol] + Potassium [cytosol]
   Genes: WP_076647632.1

13. Sodium proton antiporter  HNA is 11
   Sodium [cytosol] + H+ [extracellular space] => H+ [cytosol] + Sodium [extracellular space]
   Genes: WP_076649473.1 or WP_076649474.1 or WP_076649475.1 or WP_076650132.1

14. Ammonia reversible transport
   Ammonium [extracellular space] <=> Ammonium [cytosol]
   Genes: none (spontaneous)

15. O2 transport  diffusion
   O2 [extracellular space] <=> O2 [cytosol]
   Genes: none (spontaneous)

16. Phosphate reversible transport via symport
   H+ [extracellular space] + Phosphate [extracellular space] <=> H+ [cytosol] + Phosphate [cytosol]
   Genes: WP_076650359.1

17. Pantothenate reversible transport via proton symport
   H+ [extracellular space] + (R)-Pantothenate [extracellular space] <=> H+ [cytosol] + (R)-Pantothenate [cytosol]

18. L proline reversible transport via proton symport
   H+ [extracellular space] + L-Proline [extracellular space] <=> H+ [cytosol] + L-Proline [cytosol]
   Genes: WP_076647421.1

19. Pyridoxine transport via diffusion
   Pyridoxine [extracellular space] <=> Pyridoxine [cytosol]

20. SO4t4 2
   2 Sodium [extracellular space] + Sulfate [extracellular space] => 2 Sodium [cytosol] + Sulfate [cytosol]
   Genes: WP_076648907.1

21. Spermidine transport out via proton antiport
   Spermidine [cytosol] + H+ [extracellular space] => H+ [cytosol] + Spermidine [extracellular space]
   Genes: WP_076649714.1

22. Xanthosine transport in via proton symport
   H+ [extracellular space] + Xanthosine [extracellular space] <=> H+ [cytosol] + Xanthosine [cytosol]

Genes: WP_076647421.1, WP_076649017.1, WP_083946039.1, WP_076647632.1, WP_076649473.1, WP_076649474.1, WP_076649475.1, WP_076650132.1, WP_076650359.1, WP_076648907.1, WP_076649714.1

Subsystem: Transport, extracellular